AGORA2 Mycoplasma hyopneumoniae 168 L: Starch and sucrose metabolism
Organism: Mycoplasma hyopneumoniae 168 L
3 reactions and 4 genes.
Reactions are grouped by the subsystem they have in other AGORA2 strains.

1. 3 phospho D glyceroyl phosphate alpha D glucose 1 phosphate 6 phosphotransferase
   3-Phospho-D-glyceroyl phosphate + D-Glucose 1-phosphate <-> 3-Phospho-D-glycerate + Alpha-D-Glucose 1,6-bisphosphate  (cytoplasm)
   Genes: MHP168L_RS01030 or WP_014579656.1
   MetaNetX MNXR33785

2. Sucrose:sucrose 1F-beta-D-fructosyltransferase
   2 Sucrose <-> 1F-beta-D-Fructosylsucrose + D-glucose  (cytoplasm)
   Genes: MHP168L_RS02155 or WP_014579832.1

3. alpha,alpha-trehalose-phosphate synthase (UDP-forming), EC 2.4.1.15
   D-Glucose 6-phosphate + UDPglucose -> H+ + alpha,alpha-Trehalose 6-phosphate + UDP  (cytoplasm)
   MetaNetX MNXR69996